Pathway: Histidine metabolism - Mya arenaria (softshell)
KEGG pathway maea00340
Organism: Mya arenaria (softshell) (Eukaryotes > Animals > other Protostomes > Mollusks)
Projected from a reference pathway through KEGG orthologs, so not all of it need apply to this organism.
Only part of this genome's gene assignments is listed here.
Class: Metabolism > Amino acid metabolism

Histidine degradation, histidine => N-formiminoglutamate => glutamate (module M00045, complete in this genome):
(1) L-Histidine => Urocanate. L-Histidine <=> Urocanate + Ammonia (R01168, EC 4.3.1.3). Catalysed by histidine ammonia-lyase: 128216707.
(2) Urocanate => 4-Imidazolone-5-propanoate. 4-Imidazolone-5-propanoate <=> Urocanate + H2O (R02914, EC 4.2.1.49). Catalysed by urocanate hydratase: 128218072.
(3) 4-Imidazolone-5-propanoate => N-Formimino-L-glutamate. 4-Imidazolone-5-propanoate + H2O <=> N-Formimino-L-glutamate (R02288, EC 3.5.2.7). Catalysed by imidazolonepropionase: 128216708.
(4) N-Formimino-L-glutamate => N-Formyl-L-glutamate. Reaction R02286.
(5) N-Formyl-L-glutamate => L-Glutamate. Reaction R00525.
Alternative to steps 4-5: N-Formimino-L-glutamate <=> L-Glutamate. 5-Formiminotetrahydrofolate + L-Glutamate <=> Tetrahydrofolate + N-Formimino-L-glutamate (R02287, EC 2.1.2.5). Catalysed by glutamate formiminotransferase / formiminotetrahydrofolate cyclodeaminase: 128233837.

Further reactions:
Imidazole-4-acetaldehyde => Imidazole-4-acetate. Imidazole-4-acetaldehyde + NAD+ + H2O <=> Imidazole-4-acetate + NADH + H+ (R04065, EC 1.2.1.3). Catalysed by aldehyde dehydrogenase (NAD+): 128231138; aldehyde dehydrogenase family 9 member A1: 128228880; aldehyde dehydrogenase family 7 member A1: 128228762.
Carnosine => L-Histidine. Carnosine + H2O <=> beta-Alanine + L-Histidine (R01166, EC 3.4.13.18). Catalysed by cytosolic nonspecific dipeptidase: 128232266.
L-Histidine => Histamine. L-Histidine <=> Histamine + CO2 (R01167, EC 4.1.1.22). Catalysed by histidine decarboxylase: 128221562.
Histamine => Imidazole-4-acetaldehyde. Histamine + Oxygen + H2O <=> Imidazole-4-acetaldehyde + Ammonia + Hydrogen peroxide (R02150, EC 1.4.3.22). Catalysed by diamine oxidase: 128210358, 128227829, 128230466.
N-Methylhistamine => Methylimidazole acetaldehyde. N-Methylhistamine + H2O + Oxygen <=> Methylimidazole acetaldehyde + Ammonia + Hydrogen peroxide (R04674, EC 1.4.3.22). Catalysed by diamine oxidase: 128210358, 128227829, 128230466.
Carnosine => beta-Alanyl-N(pi)-methyl-L-histidine. S-Adenosyl-L-methionine + Carnosine <=> S-Adenosyl-L-homocysteine + beta-Alanyl-N(pi)-methyl-L-histidine (R02144, EC 2.1.1.22). Catalysed by carnosine N-methyltransferase: 128235334.

Modules complete in this genome:
Histidine degradation, histidine => N-formiminoglutamate => glutamate (M00045)
